Thiamine metabolism - Roseburia hominis
KEGG pathway rho00730
Organism: Roseburia hominis (Prokaryotes > Bacteria > Clostridia > Roseburia)
Projected from a reference pathway through KEGG orthologs, so not all of it need apply to this organism.
Class: Metabolism > Metabolism of cofactors and vitamins

Thiamine salvage pathway, HMP/HET => TMP (module M00899, complete in this genome)
1) 5-(2-Hydroxyethyl)-4-methylthiazole => 4-Methyl-5-(2-phosphooxyethyl)thiazole. ATP + 5-(2-Hydroxyethyl)-4-methylthiazole <=> ADP + 4-Methyl-5-(2-phosphooxyethyl)thiazole (R04448, EC 2.7.1.50). Catalysed by hydroxyethylthiazole kinase: RHOM_14740.
2) New starting compound: 4-Amino-5-hydroxymethyl-2-methylpyrimidine => 4-Amino-2-methyl-5-(phosphooxymethyl)pyrimidine. ATP + 4-Amino-5-hydroxymethyl-2-methylpyrimidine <=> ADP + 4-Amino-2-methyl-5-(phosphooxymethyl)pyrimidine (R03471, EC 2.7.1.49). Catalysed by hydroxymethylpyrimidine/phosphomethylpyrimidine kinase: RHOM_13425.
3) 4-Amino-2-methyl-5-(phosphooxymethyl)pyrimidine => 4-Amino-5-hydroxymethyl-2-methylpyrimidine diphosphate. ATP + 4-Amino-2-methyl-5-(phosphooxymethyl)pyrimidine <=> ADP + 4-Amino-5-hydroxymethyl-2-methylpyrimidine diphosphate (R04509, EC 2.7.4.7). Catalysed by hydroxymethylpyrimidine/phosphomethylpyrimidine kinase: RHOM_13425.
4) 4-Amino-5-hydroxymethyl-2-methylpyrimidine diphosphate + 4-Methyl-5-(2-phosphooxyethyl)thiazole => Thiamin monophosphate. 4-Amino-5-hydroxymethyl-2-methylpyrimidine diphosphate + 4-Methyl-5-(2-phosphooxyethyl)thiazole <=> Diphosphate + Thiamin monophosphate (R03223, EC 2.5.1.3). Catalysed by thiamine-phosphate pyrophosphorylase: RHOM_14735.

Thiamine biosynthesis, prokaryotes, AIR (+ DXP/tyrosine) => TMP/TPP (module M00127, partly present)
1) Sulfur-carrier protein => Adenylyl-[sulfur-carrier protein]. Reaction R07459. No gene is listed for this step.
2) Adenylyl-[sulfur-carrier protein] => Thiocarboxy-[sulfur-carrier protein]. [Enzyme]-S-sulfanylcysteine + Adenylyl-[sulfur-carrier protein] + Reduced acceptor <=> AMP + Thiocarboxy-[sulfur-carrier protein] + [Enzyme]-cysteine + Acceptor (R07461, EC 2.8.1.4). Catalysed by tRNA uracil 4-sulfurtransferase: RHOM_05455.
3) New starting compound: L-Tyrosine => Iminoglycine. L-Tyrosine + S-Adenosyl-L-methionine + Reduced acceptor <=> Iminoglycine + 4-Cresol + 5'-Deoxyadenosine + L-Methionine + Acceptor (R10246, EC 4.1.99.19). Catalysed by 2-iminoacetate synthase: thiH (RHOM_04680).
4) 1-Deoxy-D-xylulose 5-phosphate + Iminoglycine + Thiocarboxy-[sulfur-carrier protein] => 2-[(2R,5Z)-2-Carboxy-4-methylthiazol-5(2H)-ylidene]ethyl phosphate. Reaction R10247. No gene is listed for this step.
5) 2-[(2R,5Z)-2-Carboxy-4-methylthiazol-5(2H)-ylidene]ethyl phosphate => 2-(2-Carboxy-4-methylthiazol-5-yl)ethyl phosphate. Reaction R09977. No gene is listed for this step.
6) New starting compound: Aminoimidazole ribotide => 4-Amino-2-methyl-5-(phosphooxymethyl)pyrimidine. Aminoimidazole ribotide + S-Adenosyl-L-methionine <=> 4-Amino-2-methyl-5-(phosphooxymethyl)pyrimidine + 5'-Deoxyadenosine + L-Methionine + Formate + CO (R03472, EC 4.1.99.17). Catalysed by phosphomethylpyrimidine synthase: RHOM_11185.
7) 4-Amino-2-methyl-5-(phosphooxymethyl)pyrimidine => 4-Amino-5-hydroxymethyl-2-methylpyrimidine diphosphate. Reaction R04509 (RHOM_13425), as in step 3 of module M00899.
8) 4-Amino-5-hydroxymethyl-2-methylpyrimidine diphosphate + 2-(2-Carboxy-4-methylthiazol-5-yl)ethyl phosphate => Thiamin monophosphate. 4-Amino-5-hydroxymethyl-2-methylpyrimidine diphosphate + 2-(2-Carboxy-4-methylthiazol-5-yl)ethyl phosphate <=> Thiamin monophosphate + Diphosphate + CO2 (R10712, EC 2.5.1.3). Catalysed by thiamine-phosphate pyrophosphorylase: RHOM_14735.
9) Thiamin monophosphate => Thiamin diphosphate. Reaction R00617. No gene is listed for this step.

Further reactions
Thiamin monophosphate => Thiamine. Thiamin monophosphate + H2O <=> Thiamine + Orthophosphate (R02135, EC 3.1.3.100). Catalysed by ribosome biogenesis GTPase / thiamine phosphate phosphatase: RHOM_09985, RHOM_03275.
Thiamine => Thiamin diphosphate. ATP + Thiamine <=> AMP + Thiamin diphosphate (R00619, EC 2.7.6.2). Catalysed by thiamine pyrophosphokinase: RHOM_09975.
Thiamin diphosphate => Thiamin monophosphate. Thiamin diphosphate + H2O <=> Thiamin monophosphate + Orthophosphate (R00615, EC 3.6.1.-). Catalysed by ribosome biogenesis GTPase / thiamine phosphate phosphatase: RHOM_09985, RHOM_03275.
Thiamin diphosphate => Thiamin triphosphate. Thiamin diphosphate + ADP <=> Thiamin triphosphate + AMP (R11319, EC 2.7.4.3). Catalysed by adenylate kinase: adk (RHOM_14505).
D-Glyceraldehyde 3-phosphate + Pyruvate => 1-Deoxy-D-xylulose 5-phosphate. Pyruvate + D-Glyceraldehyde 3-phosphate <=> 1-Deoxy-D-xylulose 5-phosphate + CO2 (R05636, EC 2.2.1.7). Catalysed by 1-deoxy-D-xylulose-5-phosphate synthase: RHOM_08830.
[Enzyme]-cysteine + L-Cysteine => [Enzyme]-S-sulfanylcysteine. [Enzyme]-cysteine + L-Cysteine <=> [Enzyme]-S-sulfanylcysteine + L-Alanine (R07460, EC 2.8.1.7). Catalysed by cysteine desulfurase: RHOM_05450, RHOM_04610, RHOM_05125.

Modules complete in this genome
Thiamine salvage pathway, HMP/HET => TMP (M00899)
